A KEGG organism pathway
Organism: Segniliparus rotundus (Prokaryotes > Bacteria > Actinomycetota > Segniliparus)
Genes are placed on KEGG's reference pathway by orthology. The organism may not use every step.

Genes
* Srot_0690: Glycosyl transferase, family 4, conserved region [K02851; EC 2.7.8.33, 2.7.8.35]
* Srot_0301: serine O-acetyltransferase [K00640; EC 2.3.1.30]

Name of this pathway: Exopolysaccharide biosynthesis - Segniliparus rotundus
KEGG pathway srt00543
Class: Metabolism > Glycan biosynthesis and metabolism
